Lysine biosynthesis in Citreicella marina DSM 26424
Subsystem of EMBL GEMs Citreicella marina DSM 26424, a genome-scale metabolic model of Citreicella marina DSM 26424. It holds 3 reactions and 2 genes.
The model file names no subsystems; reactions are grouped by the subsystem or pathway that their identifiers have in BiGG, VMH, KEGG or MetaCyc, so a group may be only a fragment of its pathway.

1. L-2,3,4,5-tetrahydrodipicolinate N2-acetyltransferase, EC 2.3.1.89
   Acetyl-CoA + H2O + 2,3,4,5-Tetrahydrodipicolinate → Coenzyme A + N-Acetyl-L-2-amino-6-oxopimelate  (cytosol)
   Genes: WP_089849393.1

2. E N-acetyl-L,L-diaminopimelate aminotransferase, EC 2.6.1.-
   L-Glutamate + N-Acetyl-L-2-amino-6-oxopimelate ⇌ 2-Oxoglutarate + N6-Acetyl-LL-2,6-diaminoheptanedioate  (cytosol)
   Genes: WP_089844560.1

3. N-acetyl-L,L-diaminopimelate deacetylase, EC 3.5.1.47
   H2O + N6-Acetyl-LL-2,6-diaminoheptanedioate ⇌ LL-2,6-Diaminoheptanedioate + Acetate  (cytosol)